Pathway: Starch and sucrose metabolism - Paraoerskovia sediminicola
KEGG pathway psek00500
Organism: Paraoerskovia sediminicola (Prokaryotes > Bacteria > Actinomycetota > Paraoerskovia)
Projected from a reference pathway through KEGG orthologs, so not all of it need apply to this organism.
Class: Metabolism > Carbohydrate metabolism

Trehalose biosynthesis, D-glucose-1P => trehalose (module M00565, partly present)
1) D-Glucose 1-phosphate => ADP-glucose. ATP + D-Glucose 1-phosphate <=> Diphosphate + ADP-glucose (R00948, EC 2.7.7.27). Catalysed by glucose-1-phosphate adenylyltransferase: glgC (GCM125_30360).
2) ADP-glucose => Amylose. Reaction R02421. No gene is listed for this step.
3) Amylose <=> Starch (R02110, EC 2.4.1.18). Catalysed by 1,4-alpha-glucan branching enzyme: glgB (GCM125_22890).
4) Starch => Maltodextrin. Starch + n H2O <=> (n+1) Maltodextrin (R11261, EC 3.2.1.68). Catalysed by isoamylase: GCM125_22960, GCM125_27080.
5) Maltodextrin <=> 1-alpha-D-[(1->4)-alpha-D-Glucosyl](n-1)-alpha-D-glucopyranoside (R01824, EC 5.4.99.15). Catalysed by (1->4)-alpha-D-glucan 1-alpha-D-glucosylmutase: GCM125_27060.
6) 1-alpha-D-[(1->4)-alpha-D-Glucosyl](n-1)-alpha-D-glucopyranoside => alpha,alpha-Trehalose. 1-alpha-D-[(1->4)-alpha-D-Glucosyl](n-1)-alpha-D-glucopyranoside + H2O <=> alpha,alpha-Trehalose + Maltodextrin (R11256, EC 3.2.1.141). Catalysed by maltooligosyltrehalose trehalohydrolase: GCM125_27040, GCM125_27050.

Glycogen degradation, glycogen => glucose-6P (module M00855, partly present)
1) Starch => D-Glucose 1-phosphate. Starch + Orthophosphate <=> Amylose + D-Glucose 1-phosphate (R02111, EC 2.4.1.1). Catalysed by glycogen phosphorylase: glgP (GCM125_09330); 4-alpha-glucanotransferase: GCM125_00410.
2) D-Glucose 1-phosphate <=> D-Glucose 6-phosphate (R08639, EC 5.4.2.2). Catalysed by phosphoglucomutase: GCM125_16380.

Further reactions
  D-Glucose 1-phosphate => UDP-glucose. UTP + D-Glucose 1-phosphate <=> Diphosphate + UDP-glucose (R00289, EC 2.7.7.9). Catalysed by UTP--glucose-1-phosphate uridylyltransferase: GCM125_29110.
  D-Glucose => D-Glucose 6-phosphate. ATP + D-Glucose <=> ADP + D-Glucose 6-phosphate (R00299, EC 2.7.1.2). Catalysed by glucokinase: GCM125_01620, GCM125_26310.
  alpha,alpha-Trehalose => D-Glucose. alpha,alpha-Trehalose + H2O <=> 2 D-Glucose (R00010, EC 3.2.1.28). Catalysed by alpha,alpha-trehalase: GCM125_20690.
  D-Glucose 6-phosphate <=> D-Fructose 6-phosphate (R00771, EC 5.3.1.9). Catalysed by glucose-6-phosphate isomerase: pgi (GCM125_17090).
  UDP-glucose + D-Glucose 6-phosphate => alpha,alpha'-Trehalose 6-phosphate. UDP-glucose + alpha-D-Glucose 6-phosphate <=> UDP + alpha,alpha'-Trehalose 6-phosphate (R02737, EC 2.4.1.15). Catalysed by trehalose 6-phosphate synthase: GCM125_19370.
  alpha,alpha'-Trehalose 6-phosphate => alpha,alpha-Trehalose. alpha,alpha'-Trehalose 6-phosphate + H2O <=> alpha,alpha-Trehalose + Orthophosphate (R02778, EC 3.1.3.12). Catalysed by trehalose 6-phosphate phosphatase: GCM125_19360.
  D-Glucose 1-phosphate + ADP-glucose => alpha-Maltose 1-phosphate. ADP-glucose + D-Glucose 1-phosphate <=> ADP + alpha-Maltose 1-phosphate (R11530, EC 2.4.1.342). Catalysed by alpha-maltose-1-phosphate synthase: GCM125_30350.
  Cellobiose => D-Glucose. Cellobiose + H2O <=> 2 D-Glucose (R00306, EC 3.2.1.21). Catalysed by beta-glucosidase: GCM125_07580, GCM125_09040, GCM125_09080, bglX (GCM125_11790); beta-glucosidase: bglB (GCM125_21170), GCM125_22720.
  6-Phospho-beta-D-glucosyl-(1,4)-D-glucose => D-Glucose 6-phosphate + D-Glucose. 6-Phospho-beta-D-glucosyl-(1,4)-D-glucose + H2O <=> D-Glucose + D-Glucose 6-phosphate (R00839, EC 3.2.1.86). Catalysed by 6-phospho-beta-glucosidase: GCM125_14100.
  Cellulose => Cellodextrin. Cellulose + H2O <=> Cellulose + Cellodextrin (R11307, EC 3.2.1.4). Catalysed by endoglucanase: GCM125_23720.
  Cellodextrin => Cellobiose + D-Glucose. Cellodextrin + (n-2) H2O <=> (n-2) D-Glucose + Cellobiose (R02887, EC 3.2.1.21). Catalysed by beta-glucosidase: GCM125_07580, GCM125_09040, GCM125_09080, bglX; beta-glucosidase: bglB, GCM125_22720.
  Cellodextrin <=> Cellobiose (R11308, EC 3.2.1.4). Catalysed by endoglucanase: GCM125_23720.
  Starch <=> Dextrin + Maltose (R02112, EC 3.2.1.1, 3.2.1.133). Catalysed by alpha-amylase: GCM125_25340; cyclomaltodextrinase / maltogenic alpha-amylase / neopullulanase: GCM125_17430; maltose alpha-D-glucosyltransferase / alpha-amylase: GCM125_22920.
  Maltose => D-Glucose. Maltose + H2O <=> 2 D-Glucose (R00028, EC 3.2.1.20). Catalysed by alpha-glucosidase: GCM125_20890, GCM125_20900, GCM125_25350, GCM125_25410.
  Maltose <=> alpha,alpha-Trehalose (R01557, EC 5.4.99.16). Catalysed by maltose alpha-D-glucosyltransferase / alpha-amylase: GCM125_22920.
  Maltose => D-Glucose + Amylose. Amylose + n D-Glucose <=> n Maltose (R05196, EC 2.4.1.25). Catalysed by 4-alpha-glucanotransferase: GCM125_00410.
  Maltose => alpha-Maltose 1-phosphate. ATP + Maltose <=> ADP + alpha-Maltose 1-phosphate (R09945, EC 2.7.1.175). Catalysed by maltokinase: GCM125_22900.
  Cyclomaltodextrin => Maltodextrin. Cyclomaltodextrin + H2O <=> Maltodextrin (R03122, EC 3.2.1.54). Catalysed by cyclomaltodextrinase / maltogenic alpha-amylase / neopullulanase: GCM125_17430.
  Maltodextrin => Maltose. Maltodextrin + H2O <=> Maltose (R11262, EC 3.2.1.1, 3.2.1.133). Catalysed by alpha-amylase: GCM125_25340; cyclomaltodextrinase / maltogenic alpha-amylase / neopullulanase: GCM125_17430; maltose alpha-D-glucosyltransferase / alpha-amylase: GCM125_22920.
  Sucrose => D-Glucose + D-Fructose. Sucrose + H2O <=> D-Fructose + D-Glucose (R00801, EC 3.2.1.20). Catalysed by alpha-glucosidase: GCM125_20890, GCM125_20900, GCM125_25350, GCM125_25410.
  D-Fructose => D-Fructose 6-phosphate. ATP + D-Fructose <=> ADP + D-Fructose 6-phosphate (R00760, EC 2.7.1.4). Catalysed by fructokinase: GCM125_11840.
  beta-D-Glucoside => D-Glucose. beta-D-Glucoside + H2O <=> D-Glucose + ROH (R03527, EC 3.2.1.21). Catalysed by beta-glucosidase: GCM125_07580, GCM125_09040, GCM125_09080, bglX; beta-glucosidase: bglB, GCM125_22720.
